# Sdccag8
Organism: Mus musculus (translated from human by orthology)
Identifier: Q80UF4
Protein name: Serologically defined colon cancer antigen 8 homolog

Regulation collected from pathway and interaction resources:
Ar (Androgen receptor) regulates transcription of Sdccag8 [HTRIdb; PMID 20610535]
Foxp3 (Forkhead box protein P3) regulates transcription of Sdccag8 [HTRIdb; PMID 20554955]
Trim28 (Transcription intermediary factor 1-beta) regulates transcription of Sdccag8 [PAZAR; PMID 17542650]
Binding partners, no direction known: Rabep2 [HINT, IntAct; PMID 27224062, 33961781]; Tsc1 [InnateDB, SPIKE; PMID 17355907]